Organism: Beta vulgaris
Source: MapMan bin assignment (PLAZA 5.0)

Genes assigned to this bin (2):
- EL10Ac2g04735
- EL10Ac9g21627

MapMan bin: Polyamine metabolism > putrescine biosynthesis > plastidial/nuclear pathway > arginine decarboxylase
Identifier: 8.1.1.1
Parent bin: Polyamine metabolism > putrescine biosynthesis > plastidial/nuclear pathway
